# Cellular respiration > tricarboxylic acid cycle > succinate dehydrogenase complex > assembly > flavinylation factor (SDHAF2)

Organism: Schrenkiella parvula
Source: MapMan bin assignment (PLAZA 5.0)

Genes assigned to this bin (1):
- Sp6g13210

Identifier: 2.3.6.2.1
Parent bin: Cellular respiration > tricarboxylic acid cycle > succinate dehydrogenase complex > assembly
